Protein translocation > peroxisome > importomer translocation system > receptor monoubiquitination system > ubiquitin conjugating component Pex4
Physcomitrium patens, MapMan bin assignment (PLAZA 5.0)

Identifier: 23.4.1.3.1
Parent bin: Protein translocation > peroxisome > importomer translocation system > receptor monoubiquitination system

Genes assigned to this bin (1):
- LOC112277731 (uncharacterized LOC112277731)
